Pathway: Pyruvate metabolism - Cronobacter dublinensis
KEGG pathway cdm00620
Organism: Cronobacter dublinensis (Prokaryotes > Bacteria > Enterobacteria > Cronobacter)
Projected from a reference pathway through KEGG orthologs, so not all of it need apply to this organism.
Class: Metabolism > Carbohydrate metabolism

Pyruvate oxidation, pyruvate => acetyl-CoA (module M00307, complete in this genome):
1. Pyruvate + Thiamin diphosphate => 2-(alpha-Hydroxyethyl)thiamine diphosphate. Pyruvate + Thiamin diphosphate <=> 2-(alpha-Hydroxyethyl)thiamine diphosphate + CO2 (R00014, EC 1.2.4.1). Catalysed by pyruvate dehydrogenase E1 component: aceE (AFK67_03770).
2. 2-(alpha-Hydroxyethyl)thiamine diphosphate + Enzyme N6-(lipoyl)lysine <=> [Dihydrolipoyllysine-residue acetyltransferase] S-acetyldihydrolipoyllysine + Thiamin diphosphate (R03270, EC 1.2.4.1). Catalysed by pyruvate dehydrogenase E1 component: aceE.
3. [Dihydrolipoyllysine-residue acetyltransferase] S-acetyldihydrolipoyllysine <=> Acetyl-CoA + Enzyme N6-(dihydrolipoyl)lysine. Acetyl-CoA + Enzyme N6-(dihydrolipoyl)lysine <=> CoA + [Dihydrolipoyllysine-residue acetyltransferase] S-acetyldihydrolipoyllysine (R02569, EC 2.3.1.12). Catalysed by pyruvate dehydrogenase E2 component (dihydrolipoyllysine-residue acetyltransferase): aceF (AFK67_03775).
  Alternative to steps 1-3: Pyruvate => Acetyl-CoA. Pyruvate + CoA + NAD+ <=> Acetyl-CoA + CO2 + NADH + H+ (R00209, EC 1.2.1.104). Catalysed by pyruvate dehydrogenase E1 component: aceE; dihydrolipoyl dehydrogenase: AFK67_03780; pyruvate dehydrogenase E2 component (dihydrolipoyllysine-residue acetyltransferase): aceF. Alternatively: 2 Reduced ferredoxin + Acetyl-CoA + CO2 + 2 H+ <=> 2 Oxidized ferredoxin + Pyruvate + CoA (R01196, EC 1.2.7.1). Catalysed by pyruvate-ferredoxin/flavodoxin oxidoreductase: AFK67_10505. Alternatively: Pyruvate + CoA + Oxidized flavodoxin <=> Acetyl-CoA + CO2 + Reduced flavodoxin (R10866, EC 1.2.8.1). Catalysed by pyruvate-ferredoxin/flavodoxin oxidoreductase: AFK67_10505.
4. Enzyme N6-(dihydrolipoyl)lysine <=> Enzyme N6-(lipoyl)lysine. Enzyme N6-(dihydrolipoyl)lysine + NAD+ <=> Enzyme N6-(lipoyl)lysine + NADH + H+ (R07618, EC 1.8.1.4). Catalysed by dihydrolipoyl dehydrogenase: AFK67_03780.

Phosphate acetyltransferase-acetate kinase pathway, acetyl-CoA => acetate (module M00579, complete in this genome):
1. Acetyl-CoA <=> Acetyl phosphate. Acetyl-CoA + Orthophosphate <=> CoA + Acetyl phosphate (R00230, EC 2.3.1.8). Catalysed by phosphate acetyltransferase: AFK67_14255.
2. Acetyl phosphate <=> Acetate. ATP + Acetate <=> ADP + Acetyl phosphate (R00315, EC 2.7.2.1). Catalysed by acetate kinase: AFK67_14250.

CAM (Crassulacean acid metabolism), dark (module M00168, complete in this genome):
1. Phosphoenolpyruvate + CO2 => Oxaloacetate. Orthophosphate + Oxaloacetate <=> H2O + Phosphoenolpyruvate + CO2 (R00345, EC 4.1.1.31). Catalysed by phosphoenolpyruvate carboxylase: AFK67_01065.
2. Oxaloacetate <=> (S)-Malate. (S)-Malate + NAD+ <=> Oxaloacetate + NADH + H+ (R00342, EC 1.1.1.37). Catalysed by malate dehydrogenase: AFK67_01985.

Further reactions:
  (S)-Malate <=> Pyruvate + CO2. (S)-Malate + NADP+ <=> Pyruvate + CO2 + NADPH + H+ (R00216, EC 1.1.1.40). Catalysed by malate dehydrogenase (oxaloacetate-decarboxylating)(NADP+): AFK67_14920.
  Pyruvate <=> Phosphoenolpyruvate. ATP + Pyruvate + H2O <=> AMP + Phosphoenolpyruvate + Orthophosphate (R00199, EC 2.7.9.2). Catalysed by pyruvate, water dikinase: AFK67_08660.
  Phosphoenolpyruvate => Pyruvate. ATP + Pyruvate <=> ADP + Phosphoenolpyruvate (R00200, EC 2.7.1.40). Catalysed by pyruvate kinase: AFK67_12250, AFK67_08730.
  Acetyl phosphate => Acetate. Acetyl phosphate + H2O <=> Acetate + Orthophosphate (R00317, EC 3.6.1.7). Catalysed by acylphosphatase: AFK67_07475.
  Acetyl-CoA + Formate <=> Pyruvate. Acetyl-CoA + Formate <=> CoA + Pyruvate (R00212, EC 2.3.1.54). Catalysed by formate C-acetyltransferase: AFK67_07185.
  Acetate <=> Acetyl adenylate. ATP + Acetate <=> Diphosphate + Acetyl adenylate (R00316, EC 6.2.1.1). Catalysed by acetyl-CoA synthetase: AFK67_18295.
  Acetyl adenylate <=> Acetyl-CoA. Acetyl adenylate + CoA <=> AMP + Acetyl-CoA (R00236, EC 6.2.1.1). Catalysed by acetyl-CoA synthetase: AFK67_18295.
  Acetyl-CoA => Acetoacetyl-CoA. 2 Acetyl-CoA <=> CoA + Acetoacetyl-CoA (R00238, EC 2.3.1.9). Catalysed by acetyl-CoA C-acetyltransferase: AFK67_16840.
  Acetyl-CoA => (S)-Malate. (S)-Malate + CoA <=> Acetyl-CoA + H2O + Glyoxylate (R00472, EC 2.3.3.9). Catalysed by malate synthase: AFK67_18615.
  (S)-Malate <=> Pyruvate. (S)-Malate + NAD+ <=> Pyruvate + CO2 + NADH + H+ (R00214, EC 1.1.1.38). Catalysed by malate dehydrogenase (oxaloacetate-decarboxylating): AFK67_04485.
  Pyruvate => Acetate. Pyruvate + Ubiquinone + H2O <=> Acetate + Ubiquinol + CO2 (R03145, EC 1.2.5.1). Catalysed by pyruvate dehydrogenase (quinone): AFK67_15470, AFK67_07065.
  Acetyl-CoA => Malonyl-CoA. ATP + Acetyl-CoA + HCO3- <=> ADP + Orthophosphate + Malonyl-CoA (R00742, EC 6.4.1.2). Catalysed by acetyl-CoA carboxylase, biotin carboxylase subunit: AFK67_01870; acetyl-CoA carboxylase carboxyl transferase subunit alpha: AFK67_04075; acetyl-CoA carboxylase carboxyl transferase subunit beta: AFK67_14360; acetyl-CoA carboxylase biotin carboxyl carrier protein: AFK67_01875.
  Acetyl-CoA => alpha-Isopropylmalate. alpha-Isopropylmalate + CoA <=> Acetyl-CoA + 3-Methyl-2-oxobutanoic acid + H2O (R01213, EC 2.3.3.13). Catalysed by 2-isopropylmalate synthase: AFK67_05600, AFK67_03575.
  Pyruvate <=> (R)-Lactate. (R)-Lactate + Quinone <=> Pyruvate + Hydroquinone (R11591, EC 1.1.5.12). Catalysed by D-lactate dehydrogenase (quinone): AFK67_13465.
  (R)-Lactate <=> Pyruvate. (R)-Lactate + NAD+ <=> Pyruvate + NADH + H+ (R00704, EC 1.1.1.28). Catalysed by D-lactate dehydrogenase (quinone): AFK67_13465; D-lactate dehydrogenase: AFK67_10490.
  Oxaloacetate <=> Phosphoenolpyruvate. ATP + Oxaloacetate <=> ADP + Phosphoenolpyruvate + CO2 (R00341, EC 4.1.1.49). Catalysed by phosphoenolpyruvate carboxykinase (ATP): AFK67_19155.
  Phosphoenolpyruvate => Pyruvate. Nucleoside triphosphate + Pyruvate <=> NDP + Phosphoenolpyruvate (R02320, EC 2.7.1.40). Catalysed by pyruvate kinase: AFK67_12250, AFK67_08730.
  (S)-Malate <=> Fumarate. (S)-Malate <=> Fumarate + H2O (R01082, EC 4.2.1.2). Catalysed by fumarate hydratase, class I: AFK67_09315; fumarate hydratase, class II: fumC (AFK67_09320).
  Fumarate => Succinate. Quinone + Succinate <=> Hydroquinone + Fumarate (R02164, EC 1.3.5.1). Catalysed by succinate dehydrogenase flavoprotein subunit: AFK67_18130; succinate dehydrogenase iron-sulfur subunit: AFK67_18135; succinate dehydrogenase subunit C: AFK67_18140; succinate dehydrogenase subunit D: AFK67_18145.
  (S)-Malate <=> Oxaloacetate. (S)-Malate + FAD <=> Oxaloacetate + FADH2 (R01257, EC 1.1.5.4). Catalysed by malate dehydrogenase (quinone): AFK67_01040.
  (S)-Lactate => Pyruvate. (S)-Lactate + 2 Ferricytochrome c <=> Pyruvate + 2 Ferrocytochrome c + 2 H+ (R00196, EC 1.1.2.3). Catalysed by L-lactate dehydrogenase (cytochrome): lldD (AFK67_00930).
  (S)-Lactate <=> Pyruvate. (S)-Lactate + NAD+ <=> Pyruvate + NADH + H+ (R00703, EC 1.1.1.27). Catalysed by L-lactate dehydrogenase: ldh (AFK67_10035).
  Ethanol <=> Acetaldehyde. Ethanol + NADP+ <=> Acetaldehyde + NADPH + H+ (R00746, EC 1.1.1.2). Catalysed by alcohol/geraniol dehydrogenase (NADP+): AFK67_02695; alcohol dehydrogenase (NADP+): AFK67_13755, AFK67_09760.
  Acetaldehyde <=> Acetyl-CoA. Acetaldehyde + CoA + NAD+ <=> Acetyl-CoA + NADH + H+ (R00228, EC 1.2.1.10). Catalysed by acetaldehyde dehydrogenase / alcohol dehydrogenase: AFK67_11045.
  Acetaldehyde <=> Acetate. Acetaldehyde + NADP+ + H2O <=> Acetate + NADPH + H+ (R00711, EC 1.2.1.-). Catalysed by aldehyde dehydrogenase: AFK67_10520.
  Ethanol <=> Acetaldehyde. Ethanol + NAD+ <=> Acetaldehyde + NADH + H+ (R00754, EC 1.1.1.1). Catalysed by alcohol dehydrogenase: AFK67_05620; S-(hydroxymethyl)glutathione dehydrogenase / alcohol dehydrogenase: AFK67_10385; acetaldehyde dehydrogenase / alcohol dehydrogenase: AFK67_11045; alcohol dehydrogenase, propanol-preferring: AFK67_10515; alcohol dehydrogenase: AFK67_00795.
  (R)-S-Lactoylglutathione => (R)-Lactate. (R)-S-Lactoylglutathione + H2O <=> Glutathione + (R)-Lactate (R01736, EC 3.1.2.6). Catalysed by hydroxyacylglutathione hydrolase: AFK67_04215, AFK67_07315.
  (R)-Lactaldehyde <=> Methylglyoxal. (R)-Lactaldehyde + NAD+ <=> Methylglyoxal + NADH + H+ (R02527, EC 1.1.1.79). Catalysed by glyoxylate/hydroxypyruvate reductase: ghrA (AFK67_07670).
  (R)-S-Lactoylglutathione <=> Methylglyoxal. (R)-S-Lactoylglutathione <=> Glutathione + Methylglyoxal (R02530, EC 4.4.1.5). Catalysed by lactoylglutathione lyase: AFK67_09135.

Other genes on the map:
  AFK67_19885: bifunctional glyoxylate/hydroxypyruvate reductase B [K00090; EC 1.1.1.79, 1.1.1.81, 1.1.1.215]

Modules complete in this genome:
  Phosphate acetyltransferase-acetate kinase pathway, acetyl-CoA => acetate (M00579)
  CAM (Crassulacean acid metabolism), dark (M00168)
  Pyruvate oxidation, pyruvate => acetyl-CoA (M00307)
